One subsystem of EMBL GEMs Alcanivorax dieselolei B5, a genome-scale metabolic model of Alcanivorax dieselolei B5: 141 reactions and 134 genes.
The model file names no subsystems; reactions are grouped by the subsystem or pathway that their identifiers have in BiGG, VMH, KEGG or MetaCyc, so a group may be only a fragment of its pathway.

reaction | equation | compartment | EC | gene rule | PMID
4-amino-4-deoxychorismate synthase | Chorismate + L-Glutamine -> 4-amino-4-deoxychorismate + L-Glutamate | cytosol | 2.6.1.85 | WP_014993363.1 and WP_014994710.1 | -
4-aminobenzoate synthase | 4-amino-4-deoxychorismate -> 4-Aminobenzoate + H+ + Pyruvate | cytosol | 4.1.3.38 | WP_014995062.1 or WP_014995063.1 | -
Dihydropteroate synthase | 4-Aminobenzoate + 6-hydroxymethyl-dihydropterin pyrophosphate -> Dihydropteroate + Diphosphate | cytosol | 2.5.1.15 | WP_014996177.1 | -
Dihydrofolate synthase | ATP + Dihydropteroate + L-Glutamate -> ADP + 7,8-Dihydrofolate + H+ + Phosphate | cytosol | 6.3.2.17 | WP_014994968.1 | -
Dihydrofolate reductase | 7,8-Dihydrofolate + H+ + NADPH <-> NADP+ + 5,6,7,8-Tetrahydrofolate | cytosol | 1.5.1.3 | WP_014992835.1 | -
1-deoxy-D-xylulose 5-phosphate synthase | Glyceraldehyde 3-phosphate + H+ + Pyruvate -> CO2 + 1-deoxy-D-xylulose 5-phosphate | cytosol | 2.2.1.7 | WP_014993231.1 | -
1-deoxy-D-xylulose reductoisomerase | 1-deoxy-D-xylulose 5-phosphate + H+ + NADPH -> 2-C-methyl-D-erythritol 4-phosphate + NADP+ | cytosol | 1.1.1.267 | WP_014994274.1 | -
2-C-methyl-D-erythritol 4-phosphate cytidylyltransferase | 2-C-methyl-D-erythritol 4-phosphate + CTP + H+ -> 4-(cytidine 5'-diphospho)-2-C-methyl-D-erythritol + Diphosphate | cytosol | 2.7.7.60 | WP_081586954.1 | -
4-(cytidine 5'-diphospho)-2-C-methyl-D-erythritol kinase | 4-(cytidine 5'-diphospho)-2-C-methyl-D-erythritol + ATP -> 2-phospho-4-(cytidine 5'-diphospho)-2-C-methyl-D-erythritol + ADP + H+ | cytosol | 2.7.1.148 | WP_014995955.1 | -
2-C-methyl-D-erythritol 2,4-cyclodiphosphate synthase | 2-phospho-4-(cytidine 5'-diphospho)-2-C-methyl-D-erythritol -> 2-C-methyl-D-erythritol 2,4-cyclodiphosphate + CMP | cytosol | 4.6.1.12 | WP_014994292.1 | -
2C-methyl-D-erythritol 2,4 cyclodiphosphate dehydratase | 2-C-methyl-D-erythritol 2,4-cyclodiphosphate + NADH -> 1-hydroxy-2-methyl-2-(E)-butenyl 4-diphosphate + H2O + NAD+ | cytosol | - | WP_014993558.1 | -
1-hydroxy-2-methyl-2-(E)-butenyl 4-diphosphate reductase (dmpp) | H+ + 1-hydroxy-2-methyl-2-(E)-butenyl 4-diphosphate + NADH -> Dimethylallyl diphosphate + H2O + NAD+ | cytosol | 1.17.1.2 | WP_014995308.1 or WP_014996038.1 | -
Dimethylallyltranstransferase | Dimethylallyl diphosphate + Isopentenyl diphosphate -> Geranyl diphosphate + Diphosphate | cytosol | 2.5.1.1 | WP_014993232.1 | -
Geranyltranstransferase | Geranyl diphosphate + Isopentenyl diphosphate -> Farnesyl diphosphate + Diphosphate | cytosol | 2.5.1.10 | WP_014993232.1 | -
Heme O synthase | Farnesyl diphosphate + H2O + Protoheme -> Heme O + Diphosphate | cytosol | 2.5.1.- | WP_014993493.1 | -
Octaprenyl pyrophosphate synthase | Farnesyl diphosphate + 5 Isopentenyl diphosphate -> All-trans-Octaprenyl diphosphate + 5 Diphosphate | cytosol | 2.5.1.90 | WP_014996049.1 | -
1,4-dihydroxy-2-naphthoate octaprenyltransferase | 1,4-Dihydroxy-2-naphthoate + All-trans-Octaprenyl diphosphate -> 2-Demethylmenaquinone 8 + CO2 + H+ + Diphosphate | cytosol | - | - | -
S-adenosylmethione:2-demethylmenaquinone methyltransferase | 2-Demethylmenaquinone 8 + S-Adenosyl-L-methionine -> S-Adenosyl-L-homocysteine + H+ + Menaquinone 8 | cytosol | - | WP_014993002.1 or WP_014994780.1 | -
Hydroxybenzoate octaprenyltransferase | 4-Hydroxybenzoate + All-trans-Octaprenyl diphosphate -> 3-Octaprenyl-4-hydroxybenzoate + Diphosphate | cytosol | 2.5.1.39 | WP_014996662.1 | -
Octaprenyl-hydroxybenzoate decarboxylase | 3-Octaprenyl-4-hydroxybenzoate + H+ -> 2-Octaprenylphenol + CO2 | cytosol | 4.1.1.98 | WP_014996359.1 or WP_041717040.1 or WP_041717594.1 or (WP_014996359.1 and WP_041717040.1) | -
2-Octaprenylphenol hydroxylase | 2-Octaprenylphenol + 0.5 O2 -> 2-Octaprenyl-6-hydroxyphenol | cytosol | - | WP_014993000.1 | -
Undecaprenyl diphosphate synthase | Farnesyl diphosphate + 8 Isopentenyl diphosphate -> 8 Diphosphate + Undecaprenyl diphosphate | cytosol | 2.5.1, 2.5.1.31, 2.5.1. | WP_014994272.1 | -
1-hydroxy-2-methyl-2-(E)-butenyl 4-diphosphate reductase (ipdp) | H+ + 1-hydroxy-2-methyl-2-(E)-butenyl 4-diphosphate + NADH -> H2O + Isopentenyl diphosphate + NAD+ | cytosol | 1.17.1.2 | WP_014995308.1 or WP_014996038.1 | -
Pyridoxine 5'-phosphate synthase | 1-deoxy-D-xylulose 5-phosphate + NAD+ + O-Phospho-4-hydroxy-L-threonine -> CO2 + H+ + 2 H2O + NADH + Pyridoxine 5'-phosphate + Phosphate | cytosol | - | WP_014993344.1 and WP_014993896.1 | -
Pyridoxine 5'-phosphate oxidase | O2 + Pyridoxine 5'-phosphate -> Hydrogen peroxide + Pyridoxal 5'-phosphate | cytosol | 1.4.3.5 | WP_014993090.1 or WP_014993134.1 | -
D-alanine transaminase | D-Alanine + Pyridoxal 5'-phosphate -> Pyridoxamine 5'-phosphate + Pyruvate | cytosol | - | WP_014993180.1 | -
Pyridoxamine 5'-phosphate oxidase | H2O + O2 + Pyridoxamine 5'-phosphate -> Hydrogen peroxide + Ammonium + Pyridoxal 5'-phosphate | cytosol | 1.4.3.5 | WP_014993090.1 or WP_014993134.1 | -
Alanine transaminase | L-Alanine + Pyridoxal 5'-phosphate -> Pyridoxamine 5'-phosphate + Pyruvate | cytosol | - | WP_014993180.1 | -
Thiazole phosphate synthesis | ATP + L-Cysteine + 1-deoxy-D-xylulose 5-phosphate + L-Tyrosine -> 4-Methyl-5-(2-phosphoethyl)-thiazole + L-Alanine + AMP + CO2 + H+ + H2O + Diphosphate + 4-Hydroxy-benzyl alcohol | cytosol | - | WP_014993229.1 or WP_014996030.1 | -
Thiamine-phosphate diphosphorylase | 2-Methyl-4-amino-5-hydroxymethylpyrimidine diphosphate + 4-Methyl-5-(2-phosphoethyl)-thiazole + H+ -> Diphosphate + Thiamin monophosphate | cytosol | 2.5.1.3 | WP_014996140.1 | -
Thiamine-phosphate kinase | ATP + Thiamin monophosphate -> ADP + Thiamine diphosphate | cytosol | 2.7.4.16 | WP_014993229.1 or WP_041717042.1 | -
Thiamin pyrophosphatase | H2O + Thiamine diphosphate -> H+ + Phosphate + Thiamin monophosphate | cytosol | 3.6.1.15 | WP_014994325.1 | -
Acidphosphatase | 2 H2O + Thiamine diphosphate -> H+ + 2 Phosphate + Thiamin | cytosol | 3.1.3.2 | - | -
Thiazole phosphate synthesis | ATP + Dehydroglycine + 1-deoxy-D-xylulose 5-phosphate + H+ + IscS with bound sulfur + NADPH -> 4-Methyl-5-(2-phosphoethyl)-thiazole + AMP + CO2 + 2 H2O + IscS sulfur acceptor protein + NADP+ + Diphosphate | cytosol | - | - | -
ISC Cysteine desulfuration | L-Cysteine + IscS sulfur acceptor protein -> L-Alanine + IscS with bound sulfur | cytosol | - | WP_014993545.1 | -
MoaD sulfuration (nadh, assumed) | IscS with bound sulfur + MoaD Protein with bound AMP + NADH -> AMP + IscS sulfur acceptor protein + MoaD Protein with thiocarboxylate + NAD+ | cytosol | - | - | -
Molybdopterin synthase | Cyclic pyranopterin monophosphate + Cu2+ + 2 MoaD Protein with thiocarboxylate -> 5 H+ + 2 MoaD Protein with carboxylate + Molybdopterin | cytosol | - | - | -
Molybdopterin synthase sulfurylase | ATP + H+ + MoaD Protein with carboxylate -> MoaD Protein with bound AMP + Diphosphate | cytosol | - | WP_014995949.1 | -
Molybdopterin adenylyltransferase | ATP + H+ + Molybdopterin -> Adenylated molybdopterin + Diphosphate | cytosol | 2.7.7.75 | WP_014992972.1 | -
Bis-molybdenum cofactor synthase | Molybdenum cofactor + Adenylated molybdopterin -> AMP + Bis-molybdenum cofactor + Cu2+ | cytosol | - | WP_081586818.1 | -
Bis-molybdopterin guanine dinucleotide synthase (single GDP) | Bis-molybdenum cofactor + GTP + H+ -> Bis-molybdopterin mono-guanine dinucleotide + Diphosphate | cytosol | - | WP_014992969.1 or WP_014995272.1 | -
Bis-molybdopterin guanine dinucleotide synthase | Bis-molybdopterin mono-guanine dinucleotide + GTP + H+ -> Bis-molybdopterin guanine dinucleotide + Diphosphate | cytosol | - | WP_014992969.1 or WP_014995272.1 | -
Molybdenum cofactor synthase | 2 H+ + Molybdate + Adenylated molybdopterin -> AMP + Cu2+ + H2O + Molybdenum cofactor | cytosol | - | WP_081586818.1 | -
Gamma-glutamylcysteine synthetase | ATP + L-Cysteine + L-Glutamate -> ADP + Gamma-L-Glutamyl-L-cysteine + H+ + Phosphate | cytosol | 6.3.2.2 | WP_014992865.1 | -
Glutathione synthetase | ATP + Gamma-L-Glutamyl-L-cysteine + Glycine -> ADP + Reduced glutathione + H+ + Phosphate | cytosol | 6.3.2.3 | WP_014992439.1 | -
Formaldehyde glutathione ligase (spontaneous) | Formaldehyde + Reduced glutathione <-> Hydroxymethylglutathione | cytosol | 4.4.1.22 | none (spontaneous) | -
Formaldehyde dehydrogenase | Hydroxymethylglutathione + NAD+ <-> S-Formylglutathione + H+ + NADH | cytosol | 1.1.1, 1.1.1.284 | WP_014992616.1 | -
S-Formylglutathione hydralase | S-Formylglutathione + H2O -> Formate + Reduced glutathione + H+ | cytosol | 3.1.2.12 | WP_014992615.1 | -
Glutathione oxidoreductase | Oxidized glutathione + H+ + NADPH <-> 2 Reduced glutathione + NADP+ | cytosol | 1.8.1.7 | WP_014994695.1 | -
Glutamyl-tRNA synthetase | ATP + L-Glutamate + TRNA (Glu) -> AMP + L-Glutamyl-tRNA(Glu) + Diphosphate | cytosol | 6.1.1.24 | WP_014994798.1 or WP_014996151.1 | -
Glutamyl-tRNA reductase | L-Glutamyl-tRNA(Glu) + H+ + NADPH -> L-Glutamate 1-semialdehyde + NADP+ + TRNA (Glu) | cytosol | 1.2.1.70 | WP_014995952.1 | -
Glutamate-1-semialdehyde aminotransferase | L-Glutamate 1-semialdehyde <-> 5-Amino-4-oxopentanoate | cytosol | 5.4.3.8 | WP_014996141.1 | -
Porphobilinogen synthase | 2 5-Amino-4-oxopentanoate -> H+ + 2 H2O + Porphobilinogen | cytosol | 4.2.1.24 | WP_014996351.1 | -
Hydroxymethylbilane synthase | H2O + 4 Porphobilinogen -> Hydroxymethylbilane + 4 Ammonium | cytosol | 4.3.1.8 | WP_014996320.1 | -
Uroporphyrinogen-III synthase | Hydroxymethylbilane -> H2O + Uroporphyrinogen III | cytosol | 4.2.1.75 | WP_041717151.1 | -
Uroporphyrinogen methyltransferase | 2 S-Adenosyl-L-methionine + Uroporphyrinogen III -> 2 S-Adenosyl-L-homocysteine + Dihydrosirohydrochlorin + H+ | cytosol | 2.1.1.107 | WP_014994344.1 or WP_014996318.1 | -
Sirohydrochlorin dehydrogenase (NAD) | Dihydrosirohydrochlorin + NAD+ -> H+ + NADH + Sirohydrochlorin | cytosol | 1.3.1.76 | WP_014994344.1 | -
Sirohydrochlorin ferrochelatase | Fe2+ + Sirohydrochlorin -> 3 H+ + Siroheme | cytosol | 4.99.1.4 | WP_014994344.1 | -
Uroporphyrinogen decarboxylase (uroporphyrinogen III) | 4 H+ + Uroporphyrinogen III -> 4 CO2 + Coproporphyrinogen III | cytosol | 4.1.1.37 | WP_014996276.1 | -
Coproporphyrinogen oxidase (O2 required) | Coproporphyrinogen III + 2 H+ + O2 -> 2 CO2 + 2 H2O + Protoporphyrinogen IX | cytosol | 1.3.3.3 | WP_014992491.1 | -
Protoporphyrinogen oxidase (aerobic) | 1.5 O2 + Protoporphyrinogen IX -> 3 H2O + Protoporphyrin | cytosol | 1.3.3.4 | WP_014995950.1 or WP_014996138.1 | -
Ferrochelatase | Fe2+ + Protoporphyrin -> 2 H+ + Protoheme | cytosol | 4.99.1.1 | WP_014993089.1 | -
Oxygen Independent coproporphyrinogen-III oxidase | 2 S-Adenosyl-L-methionine + Coproporphyrinogen III -> 2 CO2 + 2 5'-Deoxyadenosine + 2 L-Methionine + Protoporphyrinogen IX | cytosol | 1.3.99.22 | WP_014992588.1 or WP_014994621.1 | -
5'-deoxyadenosine nuclosidase | 5'-Deoxyadenosine + H2O -> 5'-deoxyribose + Adenine | cytosol | - | - | -
O-Phospho-4-hydroxy-L-threonine:2-oxoglutarate aminotransferase | L-Glutamate + 2-Oxo-3-hydroxy-4-phosphobutanoate <-> 2-Oxoglutarate + O-Phospho-4-hydroxy-L-threonine | cytosol | 2.6.1.52 | WP_014995313.1 | -
S-adenosylmethione:2-demthylmenaquinole methyltransferase (menaquinone 8) | 2-Demethylmenaquinol 8 + S-Adenosyl-L-methionine -> S-Adenosyl-L-homocysteine + H+ + Menaquinol 8 | cytosol | 2.1.1.163 | WP_014993002.1 | -
4-amino-2-methyl-5-phosphomethylpyrimidine synthetase | 5-amino-1-(5-phospho-D-ribosyl)imidazole + H2O -> 4-Amino-2-methyl-5-phosphomethylpyrimidine + 2 Formate + 4 H+ | cytosol | - | WP_014993029.1 | -
Phosphomethylpyrimidine kinase | 4-Amino-2-methyl-5-phosphomethylpyrimidine + ATP -> 2-Methyl-4-amino-5-hydroxymethylpyrimidine diphosphate + ADP | cytosol | 2.7.4.7 | WP_014996140.1 or WP_041717749.1 | -
2-Methyl-4-amino-5-hydroxymethylpyrimidine diphosphatase | 2-Methyl-4-amino-5-hydroxymethylpyrimidine diphosphate + H2O -> 4-Amino-2-methyl-5-phosphomethylpyrimidine + H+ + Phosphate | cytosol | - | WP_014994325.1 | -
4-amino-2-methyl-5-phosphomethylpyrimidine synthetase | 5-amino-1-(5-phospho-D-ribosyl)imidazole + H2O + NAD+ -> 4-Amino-2-methyl-5-phosphomethylpyrimidine + 2 Formate + 3 H+ + NADH | cytosol | - | WP_014993029.1 | -
Aspartate 1-decarboxylase | L-Aspartate + H+ -> Beta-Alanine + CO2 | cytosol | 4.1.1.15 | WP_014996160.1 | -
Pantothenate synthase | Beta-Alanine + ATP + (R)-Pantoate -> AMP + H+ + (R)-Pantothenate + Diphosphate | cytosol | 6.3.2.1 | WP_014996159.1 | -
Pantothenate kinase | ATP + (R)-Pantothenate -> D-4'-Phosphopantothenate + ADP + H+ | cytosol | 2.7.1.33 | WP_014996127.1 | -
Phosphopantothenate-cysteine ligase | D-4'-Phosphopantothenate + CTP + L-Cysteine -> N-((R)-4-Phosphopantothenoyl)-L-cysteine + CMP + H+ + Diphosphate | cytosol | 6.3.2.5 | WP_014992558.1 | -
Phosphopantothenoylcysteine decarboxylase | N-((R)-4-Phosphopantothenoyl)-L-cysteine + H+ -> CO2 + Pantetheine 4'-phosphate | cytosol | 4.1.1.36 | WP_014992558.1 | -
Pantetheine-phosphate adenylyltransferase | ATP + H+ + Pantetheine 4'-phosphate -> Dephospho-CoA + Diphosphate | cytosol | 2.7.7.3 | WP_041717188.1 | -
Dephospho-CoA kinase | ATP + Dephospho-CoA -> ADP + CoA + H+ | cytosol | 2.7.1.24 | WP_014995803.1 | -
L-aspartate oxidase | L-Aspartate + O2 -> H+ + Hydrogen peroxide + Iminoaspartate | cytosol | 1.4.3.16 | WP_014993884.1 | -
Quinolinate synthase | Dihydroxyacetone phosphate + Iminoaspartate -> 2 H2O + Phosphate + Quinolinate | cytosol | 2.5.1.72 | WP_014995550.1 | -
Nicotinate-nucleotide diphosphorylase (carboxylating) | 2 H+ + 5-Phospho-alpha-D-ribose 1-diphosphate + Quinolinate -> CO2 + Nicotinate D-ribonucleotide + Diphosphate | cytosol | 2.4.2.19 | WP_014995792.1 | -
Biotin synthase (ala-L producing) | L-Cysteine + Dethiobiotin -> L-Alanine + Biotin + 2 H+ | cytosol | - | WP_014996270.1 | -
Biotin synthase | Dethiobiotin + 2 Sulfur <-> Biotin + Hydrogen sulfide | cytosol | 2.8.1.6 | - | -
Biotin synthase | S-Adenosyl-L-methionine + Dethiobiotin + Sulfur -> Biotin + 5'-Deoxyadenosine + H+ + L-Methionine | cytosol | 2.8.1.6 | WP_014996270.1 | -
Chorismate pyruvate lyase | Chorismate -> 4-Hydroxybenzoate + Pyruvate | cytosol | 4.1.3.40 | WP_014996661.1 | -
Cyclic pyranopterin monophosphate synthase | GTP + H2O -> Cyclic pyranopterin monophosphate + Diphosphate | cytosol | 4.1.99.18 | (WP_014992970.1 and WP_014992972.1) or (WP_014992972.1 and WP_014995178.1) or (WP_014992972.1 and WP_041717008.1) | -
3,4-Dihydroxy-2-butanone-4-phosphate synthase | D-Ribulose 5-phosphate -> 3,4-dihydroxy-2-butanone 4-phosphate + Formate + H+ | cytosol | 4.1.99.12 | WP_014993226.1 | -
Riboflavin synthase | 4-(1-D-Ribitylamino)-5-aminouracil + 3,4-dihydroxy-2-butanone 4-phosphate -> 6,7-Dimethyl-8-(1-D-ribityl)lumazine + 2 H2O + Phosphate | cytosol | 2.5.1.78 | WP_014993117.1 or WP_014993227.1 | -
Riboflavin synthase | 2 6,7-Dimethyl-8-(1-D-ribityl)lumazine -> 4-(1-D-Ribitylamino)-5-aminouracil + Riboflavin | cytosol | 2.5.1.9 | WP_014993117.1 or WP_014993225.1 | -
Flavin reductase | H+ + NADPH + Riboflavin -> NADP+ + Reduced riboflavin | cytosol | 1.5.1.41 | WP_014995374.1 and WP_014995375.1 | -
Riboflavin kinase | ATP + Riboflavin -> ADP + FMN + H+ | cytosol | 2.7.1.26 | WP_014996042.1 or WP_014996621.1 | -
FMN adenylyltransferase | ATP + FMN + H+ -> FAD + Diphosphate | cytosol | 2.7.7.2 | WP_014996042.1 | -
FMN reductase | FMN + H+ + NADH -> Reduced FMN + NAD+ | cytosol | 1.5.1.42 | WP_014992756.1 or WP_014993313.1 or WP_014993353.1 | -
FMN reductase | FMN + H+ + NADPH -> Reduced FMN + NADP+ | cytosol | 1.5.1.39 | WP_014992756.1 or WP_014993313.1 or (WP_014995374.1 and WP_014995375.1) | -
Erythrose 4-phosphate dehydrogenase | D-Erythrose 4-phosphate + H2O + NAD+ <-> 4-Phospho-D-erythronate + 2 H+ + NADH | cytosol | 1.2.1.72 | WP_014992632.1 | -
Erythronate 4-phosphate (4per) dehydrogenase | 4-Phospho-D-erythronate + NAD+ <-> H+ + NADH + 2-Oxo-3-hydroxy-4-phosphobutanoate | cytosol | 1.1.1.290 | WP_014994302.1 | -
FAD reductase | FAD + H+ + NADPH -> FADH2 + NADP+ | cytosol | 1.5.1.45 | WP_014995374.1 and WP_014995375.1 | -
Glutathione hydralase (periplasmic) | Reduced glutathione + H2O -> Cys-Gly + L-Glutamate | periplasm | 3.4.19, 3.4.19.13 | WP_014992403.1 | -
GTP cyclohydrolase I | GTP + H2O -> 2-Amino-4-hydroxy-6-(erythro-1,2,3-trihydroxypropyl)dihydropteridine triphosphate + Formate + H+ | cytosol | 3.5.4.16 | WP_014993255.1 | -
Dihydroneopterin triphosphate pyrophosphatase | 2-Amino-4-hydroxy-6-(erythro-1,2,3-trihydroxypropyl)dihydropteridine triphosphate + H2O -> Dihydroneopterin monophosphate + H+ + Diphosphate | cytosol | 3.6.1.67 | WP_014992829.1 or WP_014994624.1 or WP_014995579.1 or WP_014995805.1 | -
Dihydroneopterin monophosphate dephosphorylase | Dihydroneopterin monophosphate + H2O -> Dihydroneopterin + Phosphate | cytosol | 3.6.1.- | WP_014992829.1 or WP_014994375.1 or WP_014994624.1 or WP_014995579.1 | -
Dihydroneopterin aldolase reversible | Dihydroneopterin <-> 6-hydroxymethyl dihydropterin + Glycolaldehyde | cytosol | 4.1.2.25 | WP_014993332.1 | -
6-hydroxymethyl-dihydropterin pyrophosphokinase | 6-hydroxymethyl dihydropterin + ATP -> 6-hydroxymethyl-dihydropterin pyrophosphate + AMP + H+ | cytosol | 2.7.6.3 | WP_014993333.1 | -
GTP cyclohydrolase II (25drapp) | GTP + 3 H2O -> 2,5-Diamino-6-(ribosylamino)-4-(3H)-pyrimidinone 5'-phosphate + Formate + 2 H+ + Diphosphate | cytosol | 3.5.4.25 | - | -
Diaminohydroxyphosphoribosylaminopryrimidine deaminase (25drapp) | 2,5-Diamino-6-(ribosylamino)-4-(3H)-pyrimidinone 5'-phosphate + H+ + H2O -> 5-Amino-6-(5'-phosphoribosylamino)uracil + Ammonium | cytosol | 3.5.4.26 | WP_014993183.1 | -
5-amino-6-(5-phosphoribosylamino)uracil reductase | 5-Amino-6-(5'-phosphoribosylamino)uracil + H+ + NADPH -> 5-Amino-6-(5'-phosphoribitylamino)uracil + NADP+ | cytosol | 1.1.1.193 | WP_014993183.1 | -
Pyrimidine phosphatase | 5-Amino-6-(5'-phosphoribitylamino)uracil + H2O -> 4-(1-D-Ribitylamino)-5-aminouracil + Phosphate | cytosol | 3.1.3.- | - | -
GTP diphosphokinase | ATP + GTP -> AMP + Guanosine 3'-diphosphate 5'-triphosphate + H+ | cytosol | 2.7.6.5 | WP_014993901.1 | -
Guanosine-5'-triphosphate,3'-diphosphate diphosphatase | Guanosine 3'-diphosphate 5'-triphosphate + H2O -> H+ + Phosphate + Guanosine 3',5'-bis(diphosphate) | cytosol | 3.6.1.40 | WP_014996353.1 | -
Guanosine-3',5'-bis(diphosphate) 3'-diphosphatase | H2O + Guanosine 3',5'-bis(diphosphate) -> GDP + Diphosphate | cytosol | 3.1.7.2 | WP_014992534.1 | -
Hydroxyethylthiazole kinase | 4-Methyl-5-(2-hydroxyethyl)-thiazole + ATP -> 4-Methyl-5-(2-phosphoethyl)-thiazole + ADP + H+ | cytosol | 2.7.1.50 | - | -
Hydroxymethylpyrimidine kinase (ATP) | 4-Amino-5-hydroxymethyl-2-methylpyrimidine + ATP -> 4-Amino-2-methyl-5-phosphomethylpyrimidine + ADP + H+ | cytosol | 2.7.1.49 | WP_014994113.1 or WP_014996140.1 or WP_041717749.1 | -
Isochorismate synthase | Chorismate <-> Isochorismate | cytosol | 5.4.4.2 | WP_014994844.1 | -
Isochorismatase | H2O + Isochorismate -> 2,3-Dihydro-2,3-dihydroxybenzoate + Pyruvate | cytosol | 3.3.2.1 | - | -
2,3-dihydro-2,3-dihydroxybenzoate dehydrogenase | 2,3-Dihydro-2,3-dihydroxybenzoate + NAD+ <-> 2,3-Dihydroxybenzoate + H+ + NADH | cytosol | 1.3.1.28 | WP_014995114.1 or WP_014996701.1 | -
2,3-dihydroxybenzoate adenylate synthase | 2,3-Dihydroxybenzoate + ATP + H+ -> (2,3-Dihydroxybenzoyl)adenylate + Diphosphate | cytosol | 2.7.7.58 | WP_014994847.1 | -
Enterochelin synthase | 3 (2,3-Dihydroxybenzoyl)adenylate + 3 L-seryl-AMP -> 6 AMP + Enterochelin + 9 H+ | cytosol | - | WP_014993291.1 | -
Lipoyl(octanoyl) transferase | H+ + Octanoyl-ACP (n-C8:0ACP) -> Acyl carrier protein + Octanoate (protein bound) | cytosol | - | WP_014993438.1 | -
Lipoate synthase | [4Fe-4S] iron-sulfur cluster + 2 S-Adenosyl-L-methionine + H+ + NAD+ + Octanoate (protein bound) -> [2Fe-2S] iron-sulfur cluster + 2 5'-Deoxyadenosine + 2 Fe2+ + Lipoate (protein bound) + 2 L-Methionine + NADH | cytosol | - | WP_014993437.1 | -
Biotin synthase | [2Fe-2S] iron-sulfur cluster + S-Adenosyl-L-methionine + Dethiobiotin -> [2Fe-1S] desulfurated iron-sulfur cluster + Biotin + 5'-Deoxyadenosine + H+ + L-Methionine | cytosol | - | WP_014996270.1 | -
SUF [2Fe-2S] regeneration | [2Fe-1S] desulfurated iron-sulfur cluster + ATP + H2O + SufBCD scaffold complex + SufSE with bound sulfur -> ADP + 5 H+ + Phosphate + SufBCD with bound [2Fe-2S] cluster + SufSE sulfur acceptor complex | cytosol | - | WP_014993547.1 and WP_014993550.1 and WP_014993551.1 and WP_014993552.1 and WP_014993553.1 | -
SUF [2Fe-2S] Synthesis II | ATP + FADH2 + 2 Fe2+ + H2O + SufBCD with bound [2Fe-2S] cluster + 2 SufSE with bound sulfur -> ADP + FAD + 7 H+ + Phosphate + SufBCD with two bound [2Fe-2S] clusters + 2 SufSE sulfur acceptor complex | cytosol | - | - | -
SUF [4Fe-4S] Reduction | FADH2 + 2 H+ + SufBCD with two bound [2Fe-2S] clusters -> FAD + SufBCD with bound [4Fe-4S] cluster | cytosol | - | WP_014993551.1 and WP_014993552.1 and WP_014993553.1 | -
SUF [4Fe-4S] Transfer | 4 H+ + SufBCD with bound [4Fe-4S] cluster -> [4Fe-4S] iron-sulfur cluster + SufBCD scaffold complex | cytosol | - | WP_014993549.1 and WP_014993551.1 and WP_014993552.1 and WP_014993553.1 | -
SUF Cysteine desulfuration | L-Cysteine + SufSE sulfur acceptor complex -> L-Alanine + SufSE with bound sulfur | cytosol | - | WP_014993547.1 and WP_014993550.1 | -
SUF [2Fe-2S] Transfer | 4 H+ + SufBCD with bound [2Fe-2S] cluster -> [2Fe-2S] iron-sulfur cluster + SufBCD scaffold complex | cytosol | - | WP_014993549.1 and WP_014993551.1 and WP_014993552.1 and WP_014993553.1 | -
3-methyl-2-oxobutanoate hydroxymethyltransferase | 3-Methyl-2-oxobutanoate + H2O + 5,10-Methylenetetrahydrofolate -> 2-Dehydropantoate + 5,6,7,8-Tetrahydrofolate | cytosol | 2.1.2.11 | WP_014996158.1 or WP_022996014.1 | -
2-dehydropantoate 2-reductase | 2-Dehydropantoate + H+ + NADPH -> NADP+ + (R)-Pantoate | cytosol | 1.1.1.169 | WP_014994020.1 or WP_014995781.1 | -
NAD diphosphatase | H2O + NAD+ -> AMP + 2 H+ + NMN | cytosol | 3.6.1.9 | WP_014994124.1 or WP_014994582.1 | -
Nicotinamide-nucleotide adenylyltransferase | ATP + H+ + NMN -> NAD+ + Diphosphate | cytosol | 2.7.7.18 | WP_014993448.1 | -
NAD kinase | ATP + NAD+ -> ADP + H+ + NADP+ | cytosol | 2.7.1.23 | WP_014994154.1 | -
NAD nucleosidase | H2O + NAD+ -> ADPribose + H+ + Nicotinamide | cytosol | 3.5.1.- | - | -
Nicotinamidase | H2O + Nicotinamide -> Nicotinate + Ammonium | cytosol | 3.5.1.19 | WP_014993113.1 | -
NAD synthase (nh3) | ATP + Deamino-NAD+ + Ammonium -> AMP + H+ + NAD+ + Diphosphate | cytosol | 6.3.1.5 | WP_014996026.1 | -
Nmn hydrolysis | H2O + NMN -> Phosphate + N Ribosylnicotinamide C11H15N2O5 | extracellular space | 3.1.3.5 | WP_014995375.1 | -
Pyridoxal kinase | ATP + Pyridoxal -> ADP + H+ + Pyridoxal 5'-phosphate | cytosol | 2.7.1.35 | - | -
Ribosylnicotinamide kinase | ATP + N Ribosylnicotinamide C11H15N2O5 -> ADP + H+ + NMN | cytosol | 2.7.1.22 | WP_014993279.1 | -
(L-seryl)adenylate synthase | ATP + H+ + L-Serine <-> Diphosphate + L-seryl-AMP | cytosol | - | - | -
O-succinylbenzoate-CoA synthase | 2-Succinyl-6-hydroxy-2,4-cyclohexadiene-1-carboxylate -> H2O + O-Succinylbenzoate | cytosol | 4.2.1.113 | - | -
O-succinylbenzoate-CoA ligase | ATP + CoA + O-Succinylbenzoate -> AMP + Diphosphate + O-Succinylbenzoyl-CoA | cytosol | 6.2.1.26 | WP_014994230.1 | -
Naphthoate synthase | O-Succinylbenzoyl-CoA -> CoA + 1,4-Dihydroxy-2-naphthoate | cytosol | 4.1.3.36 | WP_014993049.1 | -
Tyrosine lyase | S-Adenosyl-L-methionine + NADPH + L-Tyrosine -> P-Cresol + 5'-Deoxyadenosine + Dehydroglycine + H+ + L-Methionine + NADP+ | cytosol | 4.1.99.19 | WP_014992596.1 | -

Subsystem: Cofactor and Prosthetic Group Biosynthesis